Threonine and Lysine Metabolism in Oceanibulbus indolifex HEL 45
Subsystem of EMBL GEMs Oceanibulbus indolifex HEL 45, a genome-scale metabolic model of Oceanibulbus indolifex HEL 45. It holds 12 reactions and 18 genes.
The model file names no subsystems; reactions are grouped by the subsystem or pathway that their identifiers have in BiGG, VMH, KEGG or MetaCyc, so a group may be only a fragment of its pathway.

1. Aspartate kinase (ASPK), EC 2.7.2.4
   L-Aspartate + ATP <-> 4-Phospho-L-aspartate + ADP  (cytosol)
   Genes: WP_007119174.1 or WP_040700329.1

2. Aspartate-semialdehyde dehydrogenase (ASAD), EC 1.2.1.11
   L-Aspartate 4-semialdehyde + NADP+ + Phosphate <-> 4-Phospho-L-aspartate + H+ + NADPH  (cytosol)
   Genes: WP_007118702.1

3. L-allo-threonine dehydrogenase (ATHRDHr), EC 1.1.1.381
   L-Allo-threonine + NADP+ <-> L-2-Amino-3-oxobutanoate + H+ + NADPH  (cytosol)
   Genes: WP_007120728.1

4. Homoserine dehydrogenase (NADPH) (HSDy), EC 1.1.1.3
   L-Homoserine + NADP+ <-> L-Aspartate 4-semialdehyde + H+ + NADPH  (cytosol)
   Genes: WP_007119356.1

5. Dihydrodipicolinate synthase (DHDPS)
   L-Aspartate 4-semialdehyde + Pyruvate -> 2,3-Dihydrodipicolinate + H+ + 2 H2O  (cytosol)
   Genes: WP_007117775.1 or WP_007117903.1 or WP_007118191.1 or WP_007121106.1

6. Dihydrodipicolinate reductase (NADPH) (DHDPRy), EC 1.3.1.26
   2,3-Dihydrodipicolinate + H+ + NADPH -> NADP+ + 2,3,4,5-Tetrahydrodipicolinate  (cytosol)
   Genes: WP_007118761.1

7. Tetrahydrodipicolinate succinylase (THDPS), EC 2.3.1.117
   H2O + Succinyl-CoA + 2,3,4,5-Tetrahydrodipicolinate -> CoA + N-Succinyl-2-L-amino-6-oxoheptanedioate  (cytosol)
   Genes: WP_007118275.1

8. Succinyldiaminopimelate transaminase (SDPTA), EC 2.6.1.17
   2-Oxoglutarate + N-Succinyl-LL-2,6-diaminoheptanedioate <-> L-Glutamate + N-Succinyl-2-L-amino-6-oxoheptanedioate  (cytosol)
   Genes: WP_007120555.1 or WP_040700458.1

9. Succinyl-diaminopimelate desuccinylase (SDPDS), EC 3.5.1.18
   H2O + N-Succinyl-LL-2,6-diaminoheptanedioate -> LL-2,6-Diaminoheptanedioate + Succinate  (cytosol)
   Genes: WP_007117696.1 or WP_007118272.1

10. Diaminopimelate epimerase (DAPE), EC 5.1.1.7
   LL-2,6-Diaminoheptanedioate <-> Meso-2,6-Diaminoheptanedioate  (cytosol)
   Genes: WP_007118538.1

11. Diaminopimelate decarboxylase (DAPDC), EC 4.1.1.20
   Meso-2,6-Diaminoheptanedioate + H+ -> CO2 + L-Lysine  (cytosol)
   Genes: WP_007117591.1

12. Threonine synthase (THRS), EC 4.2.3.1
   H2O + O-Phospho-L-homoserine -> Phosphate + L-Threonine  (cytosol)
   Genes: WP_007119157.1

Genes: WP_007118702.1, WP_007119174.1, WP_040700329.1, WP_007120728.1, WP_007117591.1, WP_007118538.1, WP_007118761.1, WP_007117775.1, WP_007117903.1, WP_007118191.1, WP_007121106.1, WP_007119356.1, WP_007117696.1, WP_007118272.1, WP_007120555.1, WP_040700458.1, WP_007118275.1, WP_007119157.1